Tetrahydrofolate interconversion in Ornithorhynchus anatinus

Class: One-carbon metabolism. Proteins placed by automatic annotation (unreviewed entries).

Member: glycine hydroxymethyltransferase (EC 2.1.2.1). Genes: SHMT1 (F6Z053), SHMT2 (A0A6I8P6H1)
  (6R)-5,10-methylene-5,6,7,8-tetrahydrofolate + glycine + H2O = (6S)-5,6,7,8-tetrahydrofolate + L-serine [RHEA:15481]
Member: methylenetetrahydrofolate reductase (NADPH) (EC 1.5.1.53); methylenetetrahydrofolate reductase [NAD(P)H] (EC 1.5.1.20). Genes: MTHFR (F6TEC5)
  (6S)-5-methyl-5,6,7,8-tetrahydrofolate + NADP(+) = (6R)-5,10-methylene-5,6,7,8-tetrahydrofolate + NADPH + H(+) [RHEA:19817]
Member: formate--tetrahydrofolate ligase (EC 6.3.4.3). Genes: MTHFD1L (F6ZN65)
  (6S)-5,6,7,8-tetrahydrofolate + formate + ATP = (6R)-10-formyltetrahydrofolate + ADP + phosphate [RHEA:20221]
Member: methenyltetrahydrofolate cyclohydrolase (EC 3.5.4.9); formate--tetrahydrofolate ligase (EC 6.3.4.3). Genes: MTHFD1 (A0A6I8N074)
  (6R)-5,10-methenyltetrahydrofolate + H2O = (6R)-10-formyltetrahydrofolate + H(+) [RHEA:23700]
  (6S)-5,6,7,8-tetrahydrofolate + formate + ATP = (6R)-10-formyltetrahydrofolate + ADP + phosphate [RHEA:20221]
Other members. Genes: MTHFD1L (A0A6I8NDE8)
